DUMP biosynthesis in Maribacter ulvicola

Class: Pyrimidine metabolism. Proteins placed by automatic annotation (unreviewed entries).

Sub-pathway: dUMP from dCTP (dUTP route)
Step 2 of 2: dUTP diphosphatase (EC 3.6.1.23). Genes: dut (SAMN05421797_101515, A0A1N6PMI4)
  dUTP + H2O = dUMP + diphosphate + H(+) [RHEA:10248]
